CASKIN2
Organism: Homo sapiens

Predicted complexes listed under this subunit:
1. CASKIN2, B3GAT1 [hu.MAP3]